Protein biosynthesis > ribosome biogenesis > large ribosomal subunit (LSU) > LSU processome > pre-60S ribosomal subunit nuclear assembly > assembly factor (SSF1)
Trochodendron aralioides, MapMan bin assignment (PLAZA 5.0)

Identifier: 17.1.2.2.1.1
Parent bin: Protein biosynthesis > ribosome biogenesis > large ribosomal subunit (LSU) > LSU processome > pre-60S ribosomal subunit nuclear assembly

Genes assigned to this bin (2):
- TAR365G0243
- TAR636G3371
